triacylglycerol degradation

Organism: Trifolium pratense
Source: RedcloverCyc enzyme list, placed on PMN pathways by enzyme name (computationally predicted pathway/genome database)

Identifier: LIPAS-PWY
Synonyms: triacylglyceride degradation; triacylglycerol hydrolysis; lipolysis
Pathway class: Fatty Acid and Lipid Degradation
Linked pathways: a 1-monoglyceride -> monoacylglycerol metabolism; a triglyceride -> diacylglycerol and triacylglycerol biosynthesis
Evidence in the reference record: computational

Summary (from the reference record of this pathway):
Triacylglycerol (TAG) degradation is critical to many plants for which lipids rather than carbohydrates are the major seed storage reserves. The breakdown of the seed storage lipid provides carbon skeletons and energy that can drive postgerminative plant growth before the plant root system and photosynthetic capacity are fully established. TAG degradation occurs in the seed oil body where TAG is deposited and stored. The liberated free fatty acids are transported to glyoxysomes where they are converted to acetyl-CoAs via the beta oxidation pathway (fatty acid β-oxidation II (peroxisome)). The acetyl-CoAs are eventually converted to carbohydrates via glyoxylate cycle (superpathway of glyoxylate cycle and fatty acid degradation). It is generally thought that the hydrolytic attack of TAG primarily occurs at the sn-1 or sn-3 positions but not the sn-2 position. Sn-2 monoacylglycerols are naturally racemized to sn-1 monoacylglycerols to be completely hydrolyzed by monoacylglycerol lipases (pg255 in). Despite the importance of the pathway for plants, there is still not much known about the plant enzymes and genes of the pathway, especially di- and mono-acylglycerol lipases. To date, only an Arabidopsis triacylglycerol lipase has been biochemically and genetically proven to play a role in the breakdown of seed storage TAG during seed germination.

Steps:
1. a triacyl-sn-glycerol + H2O => a 1,2-diacyl-sn-glycerol + a fatty acid + H+ (EC 3.1.1.34, 3.1.1.3; TRIACYLGLYCEROL-LIPASE-RXN)
   enzyme: TGL1, encoded by TP57577_TGAC_V2_GENE6769, TP57577_TGAC_V2_GENE25543, TP57577_TGAC_V2_GENE4490, TP57577_TGAC_V2_GENE21642, TP57577_TGAC_V2_GENE9257, TP57577_TGAC_V2_GENE31445, TP57577_TGAC_V2_GENE18413, TP57577_TGAC_V2_GENE25613, TP57577_TGAC_V2_GENE38157, TP57577_TGAC_V2_GENE4555, TP57577_TGAC_V2_GENE24970, TP57577_TGAC_V2_GENE8271, TP57577_TGAC_V2_GENE8430, TP57577_TGAC_V2_GENE8285, TP57577_TGAC_V2_GENE20460, TP57577_TGAC_V2_GENE1980, TP57577_TGAC_V2_GENE20498, TP57577_TGAC_V2_GENE1222, TP57577_TGAC_V2_GENE40657, TP57577_TGAC_V2_GENE18951, TP57577_TGAC_V2_GENE4460, TP57577_TGAC_V2_GENE4534, TP57577_TGAC_V2_GENE15878, TP57577_TGAC_V2_GENE31820, TP57577_TGAC_V2_GENE26840, TP57577_TGAC_V2_GENE4521, TP57577_TGAC_V2_GENE28884, TP57577_TGAC_V2_GENE4457, TP57577_TGAC_V2_GENE4505, TP57577_TGAC_V2_GENE31602, TP57577_TGAC_V2_GENE15147, TP57577_TGAC_V2_GENE4442, TP57577_TGAC_V2_GENE3257, TP57577_TGAC_V2_GENE16031, TP57577_TGAC_V2_GENE11430, TP57577_TGAC_V2_GENE20751, TP57577_TGAC_V2_GENE39938, TP57577_TGAC_V2_GENE37949, TP57577_TGAC_V2_GENE31593, TP57577_TGAC_V2_GENE15991, TP57577_TGAC_V2_GENE7780, TP57577_TGAC_V2_GENE7786, TP57577_TGAC_V2_GENE36279, TP57577_TGAC_V2_GENE7803, TP57577_TGAC_V2_GENE16014, TP57577_TGAC_V2_GENE20750, TP57577_TGAC_V2_GENE32719, TP57577_TGAC_V2_GENE2103, TP57577_TGAC_V2_GENE30706, TP57577_TGAC_V2_GENE35799, TP57577_TGAC_V2_GENE31592, TP57577_TGAC_V2_GENE16003, TP57577_TGAC_V2_GENE31598, TP57577_TGAC_V2_GENE17316, TP57577_TGAC_V2_GENE9713, TP57577_TGAC_V2_GENE20012, TP57577_TGAC_V2_GENE22471, TP57577_TGAC_V2_GENE31428, TP57577_TGAC_V2_GENE33909, TP57577_TGAC_V2_GENE14902, TP57577_TGAC_V2_GENE13185, TP57577_TGAC_V2_GENE32105, TP57577_TGAC_V2_GENE4807, TP57577_TGAC_V2_GENE38730, TP57577_TGAC_V2_GENE11657, TP57577_TGAC_V2_GENE38335, TP57577_TGAC_V2_GENE16007, TP57577_TGAC_V2_GENE19485, TP57577_TGAC_V2_GENE7840, TP57577_TGAC_V2_GENE25218, TP57577_TGAC_V2_GENE40449, TP57577_TGAC_V2_GENE4251, TP57577_TGAC_V2_GENE36277, TP57577_TGAC_V2_GENE30335, TP57577_TGAC_V2_GENE17684, TP57577_TGAC_V2_GENE33743, TP57577_TGAC_V2_GENE17901, TP57577_TGAC_V2_GENE33549, TP57577_TGAC_V2_GENE23021, TP57577_TGAC_V2_GENE3941, TP57577_TGAC_V2_GENE40750, TP57577_TGAC_V2_GENE21707, TP57577_TGAC_V2_GENE17671, TP57577_TGAC_V2_GENE5740, TP57577_TGAC_V2_GENE26970, TP57577_TGAC_V2_GENE10540, TP57577_TGAC_V2_GENE17667, TP57577_TGAC_V2_GENE17697, TP57577_TGAC_V2_GENE19503, TP57577_TGAC_V2_GENE35427, TP57577_TGAC_V2_GENE28867, TP57577_TGAC_V2_GENE32081, TP57577_TGAC_V2_GENE26405, TP57577_TGAC_V2_GENE4767, TP57577_TGAC_V2_GENE25440, TP57577_TGAC_V2_GENE33772, TP57577_TGAC_V2_GENE26418, TP57577_TGAC_V2_GENE27509, TP57577_TGAC_V2_GENE17695, TP57577_TGAC_V2_GENE25674, TP57577_TGAC_V2_GENE4690, TP57577_TGAC_V2_GENE4791, TP57577_TGAC_V2_GENE5754, TP57577_TGAC_V2_GENE19515, TP57577_TGAC_V2_GENE5735, TP57577_TGAC_V2_GENE26371, TP57577_TGAC_V2_GENE32791, TP57577_TGAC_V2_GENE26426, TP57577_TGAC_V2_GENE6780, TP57577_TGAC_V2_GENE14970, TP57577_TGAC_V2_GENE14988, TP57577_TGAC_V2_GENE11681, TP57577_TGAC_V2_GENE24916, TP57577_TGAC_V2_GENE36920, TP57577_TGAC_V2_GENE23106, TP57577_TGAC_V2_GENE29020, TP57577_TGAC_V2_GENE6268, TP57577_TGAC_V2_GENE32389, TP57577_TGAC_V2_GENE12220, TP57577_TGAC_V2_GENE39598, TP57577_TGAC_V2_GENE19492, TP57577_TGAC_V2_GENE3754, TP57577_TGAC_V2_GENE25636, TP57577_TGAC_V2_GENE11918, TP57577_TGAC_V2_GENE26390, TP57577_TGAC_V2_GENE26545, TP57577_TGAC_V2_GENE26549, TP57577_TGAC_V2_GENE39276, TP57577_TGAC_V2_GENE40779, TP57577_TGAC_V2_GENE18501, TP57577_TGAC_V2_GENE32598, TP57577_TGAC_V2_GENE25733, TP57577_TGAC_V2_GENE14868, TP57577_TGAC_V2_GENE6593, TP57577_TGAC_V2_GENE18828, TP57577_TGAC_V2_GENE28346, TP57577_TGAC_V2_GENE31411, TP57577_TGAC_V2_GENE38229
   enzyme: TriacylGlycerol Lipase, encoded by TP57577_TGAC_V2_GENE11005, TP57577_TGAC_V2_GENE18685
2. a 1,2-diacyl-sn-glycerol + H2O => a 2-acylglycerol + a fatty acid + H+ (EC 3.1.1.116, 3.1.1.79, 3.1.1.34; RXN-1602)
   no enzyme is linked to this step in the database
3. a 2-acylglycerol + H2O => glycerol + a fatty acid + H+ (EC 3.1.1.23, 3.1.1.79; RXN-7952)
   enzyme: 2-monoacylglycerol acylhydrolase, encoded by TP57577_TGAC_V2_GENE10484, TP57577_TGAC_V2_GENE22292, TP57577_TGAC_V2_GENE855, TP57577_TGAC_V2_GENE6928, TP57577_TGAC_V2_GENE16024, TP57577_TGAC_V2_GENE16278, TP57577_TGAC_V2_GENE5184, TP57577_TGAC_V2_GENE20137, TP57577_TGAC_V2_GENE36151, TP57577_TGAC_V2_GENE11751

Genes (150): TP57577_TGAC_V2_GENE6769, TP57577_TGAC_V2_GENE25543, TP57577_TGAC_V2_GENE4490, TP57577_TGAC_V2_GENE21642, TP57577_TGAC_V2_GENE9257, TP57577_TGAC_V2_GENE31445, TP57577_TGAC_V2_GENE18413, TP57577_TGAC_V2_GENE11005, TP57577_TGAC_V2_GENE25613, TP57577_TGAC_V2_GENE38157, TP57577_TGAC_V2_GENE4555, TP57577_TGAC_V2_GENE24970, TP57577_TGAC_V2_GENE8271, TP57577_TGAC_V2_GENE8430, TP57577_TGAC_V2_GENE8285, TP57577_TGAC_V2_GENE20460, TP57577_TGAC_V2_GENE1980, TP57577_TGAC_V2_GENE20498, TP57577_TGAC_V2_GENE1222, TP57577_TGAC_V2_GENE40657, TP57577_TGAC_V2_GENE18951, TP57577_TGAC_V2_GENE4460, TP57577_TGAC_V2_GENE4534, TP57577_TGAC_V2_GENE15878, TP57577_TGAC_V2_GENE31820, TP57577_TGAC_V2_GENE26840, TP57577_TGAC_V2_GENE4521, TP57577_TGAC_V2_GENE28884, TP57577_TGAC_V2_GENE4457, TP57577_TGAC_V2_GENE4505, TP57577_TGAC_V2_GENE31602, TP57577_TGAC_V2_GENE15147, TP57577_TGAC_V2_GENE4442, TP57577_TGAC_V2_GENE3257, TP57577_TGAC_V2_GENE16031, TP57577_TGAC_V2_GENE11430, TP57577_TGAC_V2_GENE20751, TP57577_TGAC_V2_GENE39938, TP57577_TGAC_V2_GENE37949, TP57577_TGAC_V2_GENE31593, TP57577_TGAC_V2_GENE15991, TP57577_TGAC_V2_GENE7780, TP57577_TGAC_V2_GENE7786, TP57577_TGAC_V2_GENE36279, TP57577_TGAC_V2_GENE7803, TP57577_TGAC_V2_GENE16014, TP57577_TGAC_V2_GENE20750, TP57577_TGAC_V2_GENE32719, TP57577_TGAC_V2_GENE2103, TP57577_TGAC_V2_GENE30706, TP57577_TGAC_V2_GENE35799, TP57577_TGAC_V2_GENE31592, TP57577_TGAC_V2_GENE16003, TP57577_TGAC_V2_GENE31598, TP57577_TGAC_V2_GENE17316, TP57577_TGAC_V2_GENE9713, TP57577_TGAC_V2_GENE20012, TP57577_TGAC_V2_GENE22471, TP57577_TGAC_V2_GENE31428, TP57577_TGAC_V2_GENE33909, TP57577_TGAC_V2_GENE14902, TP57577_TGAC_V2_GENE13185, TP57577_TGAC_V2_GENE32105, TP57577_TGAC_V2_GENE4807, TP57577_TGAC_V2_GENE38730, TP57577_TGAC_V2_GENE11657, TP57577_TGAC_V2_GENE38335, TP57577_TGAC_V2_GENE16007, TP57577_TGAC_V2_GENE19485, TP57577_TGAC_V2_GENE7840, TP57577_TGAC_V2_GENE25218, TP57577_TGAC_V2_GENE40449, TP57577_TGAC_V2_GENE4251, TP57577_TGAC_V2_GENE36277, TP57577_TGAC_V2_GENE30335, TP57577_TGAC_V2_GENE17684, TP57577_TGAC_V2_GENE33743, TP57577_TGAC_V2_GENE17901, TP57577_TGAC_V2_GENE33549, TP57577_TGAC_V2_GENE23021, TP57577_TGAC_V2_GENE3941, TP57577_TGAC_V2_GENE40750, TP57577_TGAC_V2_GENE21707, TP57577_TGAC_V2_GENE17671, TP57577_TGAC_V2_GENE5740, TP57577_TGAC_V2_GENE26970, TP57577_TGAC_V2_GENE10540, TP57577_TGAC_V2_GENE17667, TP57577_TGAC_V2_GENE17697, TP57577_TGAC_V2_GENE19503, TP57577_TGAC_V2_GENE35427, TP57577_TGAC_V2_GENE28867, TP57577_TGAC_V2_GENE32081, TP57577_TGAC_V2_GENE26405, TP57577_TGAC_V2_GENE4767, TP57577_TGAC_V2_GENE25440, TP57577_TGAC_V2_GENE33772, TP57577_TGAC_V2_GENE26418, TP57577_TGAC_V2_GENE27509, TP57577_TGAC_V2_GENE17695, TP57577_TGAC_V2_GENE25674, TP57577_TGAC_V2_GENE4690, TP57577_TGAC_V2_GENE4791, TP57577_TGAC_V2_GENE5754, TP57577_TGAC_V2_GENE19515, TP57577_TGAC_V2_GENE5735, TP57577_TGAC_V2_GENE26371, TP57577_TGAC_V2_GENE32791, TP57577_TGAC_V2_GENE26426, TP57577_TGAC_V2_GENE6780, TP57577_TGAC_V2_GENE14970, TP57577_TGAC_V2_GENE14988, TP57577_TGAC_V2_GENE11681, TP57577_TGAC_V2_GENE24916, TP57577_TGAC_V2_GENE36920, TP57577_TGAC_V2_GENE23106, TP57577_TGAC_V2_GENE29020, lipase, TP57577_TGAC_V2_GENE32389, TP57577_TGAC_V2_GENE12220, TP57577_TGAC_V2_GENE39598, TP57577_TGAC_V2_GENE19492, TP57577_TGAC_V2_GENE3754, TP57577_TGAC_V2_GENE25636, TP57577_TGAC_V2_GENE18685, TP57577_TGAC_V2_GENE11918, TP57577_TGAC_V2_GENE26390, TP57577_TGAC_V2_GENE26545, TP57577_TGAC_V2_GENE26549, TP57577_TGAC_V2_GENE39276, TP57577_TGAC_V2_GENE40779, TP57577_TGAC_V2_GENE18501, TP57577_TGAC_V2_GENE32598, TP57577_TGAC_V2_GENE25733, TP57577_TGAC_V2_GENE14868, TP57577_TGAC_V2_GENE6593, TP57577_TGAC_V2_GENE18828, TP57577_TGAC_V2_GENE28346, TP57577_TGAC_V2_GENE31411, TP57577_TGAC_V2_GENE38229, TP57577_TGAC_V2_GENE10484, TP57577_TGAC_V2_GENE22292, TP57577_TGAC_V2_GENE855, TP57577_TGAC_V2_GENE6928, TP57577_TGAC_V2_GENE16024, TP57577_TGAC_V2_GENE16278, TP57577_TGAC_V2_GENE5184, TP57577_TGAC_V2_GENE20137, TP57577_TGAC_V2_GENE36151, TP57577_TGAC_V2_GENE11751
